Organism: Hordeum vulgare
Source: MapMan bin assignment (PLAZA 5.0)

Genes assigned to this bin (3):
- Horvu_MOREX_3H01G595700
- Horvu_MOREX_4H01G218300
- Horvu_MOREX_5H01G063400

MapMan bin: Chromatin organisation > chromatin structure > structure modulation > regulatory factor (DEK)
Identifier: 12.1.4.1
Parent bin: Chromatin organisation > chromatin structure > structure modulation
